Brassinosteroid biosynthesis II

Organism: Zea mays
Source: Plant Reactome R-ZMA-1119456; GO: brassinosteroid biosynthetic process (GO:0016132)

Inferred computationally, by protein orthology, from the curated rice pathway; names of forms and residue numbers follow that pathway's proteins.

Part of: Hormone signaling, transport, and metabolism

Steps (the source gives no order):

Step 1. (22alpha)-hydroxy-campest-4-en-3-one+NADPH->(22alpha)-hydroxy-5alpha-campestan-3-one+NADP+
(22alpha)-hydroxy-campest-4-en-3-one + NADPH + H+ -> (22alpha)-hydroxy-5alpha-campestan-3-one + NADP+
Takes place in: cytosol
Enzyme or catalyst: 3-oxo-5-alpha-steroid 4-dehydrogenase, 3-oxo-5-alpha-steroid 4-dehydrogenase activity (EC 1.3.99.5)
Where:
  (22alpha)-hydroxy-campest-4-en-3-one = (22S)-22-hydroxycampest-4-en-3-one
  (22alpha)-hydroxy-5alpha-campestan-3-one = (5alpha,22S,24R)-22-hydroxyergostan-3-one
  3-oxo-5-alpha-steroid 4-dehydrogenase = any of LOC100283443, LOC100191179, Homologues of 3-oxo-5-alpha-steroid 4-dehydrogenase (LOC_OS04G48750.1), Homologues of 3-oxo-5-alpha-steroid 4-dehydrogenase (LOC_OS07G06800.1)
  Homologues of 3-oxo-5-alpha-steroid 4-dehydrogenase (LOC_OS04G48750.1) = any of LOC100194237, LOC100502028
  Homologues of 3-oxo-5-alpha-steroid 4-dehydrogenase (LOC_OS07G06800.1) = any of LOC103633692, LOC100281302, LOC103649488

Step 2. campest-4-en-3-one+NADPH->(5alpha)-campestan-3-one+NADP+
campest-4-en-3-one + NADPH + H+ -> (5alpha)-campestan-3-one + NADP+
Takes place in: cytosol
Enzyme or catalyst: LOC100283443, oxidoreductase activity, acting on the CH-CH group of donors, NAD or NADP as acceptor (EC 1.3.1)

Members (7): LOC100191179, LOC100194237, LOC100281302, LOC100283443, LOC100502028, LOC103633692, LOC103649488